(R)-pantothenate biosynthesis in Torulaspora globosa

Class: Cofactor biosynthesis. Proteins placed by automatic annotation (unreviewed entries).

Sub-pathway: (R)-pantoate from 3-methyl-2-oxobutanoate
Step 1 of 2: 3-methyl-2-oxobutanoate hydroxymethyltransferase (EC 2.1.2.11). Genes: HG536_0A06830 (A0A7G3ZBI2), HG537_0F02890 (A0A7H9HUW8)
  (6R)-5,10-methylene-5,6,7,8-tetrahydrofolate + 3-methyl-2-oxobutanoate + H2O = 2-dehydropantoate + (6S)-5,6,7,8-tetrahydrofolate [RHEA:11824]

Sub-pathway: (R)-pantothenate from (R)-pantoate and beta-alanine
Step 1 of 1: pantoate--beta-alanine ligase (AMP-forming) (EC 6.3.2.1). Genes: HG536_0H02270 (A0A7G3ZMW6), HG537_0G02230 (A0A7H9HXN0)
  (R)-pantoate + beta-alanine + ATP = (R)-pantothenate + AMP + diphosphate + H(+) [RHEA:10912]
